A KEGG organism pathway
Organism: Methylobacter arcticus (Prokaryotes > Bacteria > other Gammaproteobacteria > Methylobacter)
The steps and any description are KEGG's general ones. This genome's genes are matched to them by orthology.
Only part of this genome's gene assignments is listed here.

## Reactions
- [Protein]-S8-aminomethyldihydrolipoyllysine + Tetrahydrofolate <=> Dihydrolipoylprotein + 5,10-Methylenetetrahydrofolate + Ammonia (R04125, EC 2.1.2.10). Catalysed by glycine cleavage system T protein (aminomethyltransferase): gcvT (ABXJ76_03745).

Name of this pathway: Lipoic acid metabolism - Methylobacter arcticus
KEGG pathway maac00785
Class: Metabolism > Metabolism of cofactors and vitamins
